Pathway: Nucleotide excision repair - Imperialibacter sp. tig00000051
KEGG pathway imp03420
Organism: Imperialibacter sp. tig00000051 (Prokaryotes > Bacteria > Bacteroidota > Imperialibacter)
Derived from the reference map by orthology, which does not show that the pathway is active here.
Only part of this genome's gene assignments is listed here.
Class: Genetic Information Processing > Replication and repair

[Genes]
ligA (ACMVP2_25330): DNA ligase (NAD+) [K01972; EC 6.5.1.2]
polA (ACMVP2_10450): DNA polymerase I [K02335; EC 2.7.7.7]
ACMVP2_03510: ATP-dependent helicase [K03657; EC 5.6.2.4]
uvrB (ACMVP2_08505): excinuclease ABC subunit B [K03702]
mfd (ACMVP2_10885): transcription-repair coupling factor (superfamily II helicase) [K03723; EC 5.6.2.4]
